Organism: Utricularia gibba
Source: MapMan bin assignment (PLAZA 5.0)

Genes assigned to this bin (1):
- unitig_0.g685

MapMan bin: Cellular respiration > tricarboxylic acid cycle > isocitrate dehydrogenase heterodimer > catalytic component
Identifier: 2.3.3.1
Parent bin: Cellular respiration > tricarboxylic acid cycle > isocitrate dehydrogenase heterodimer
